Cell Envelope Biosynthesis in Rhodococcus coprophilus NBRC 100603
Subsystem of EMBL GEMs Rhodococcus coprophilus NBRC 100603, a genome-scale metabolic model of Rhodococcus coprophilus NBRC 100603. It holds 121 reactions and 49 genes.
The model file names no subsystems; reactions are grouped by the subsystem or pathway that their identifiers have in BiGG, VMH, KEGG or MetaCyc, so a group may be only a fragment of its pathway.

1. 3-oxoacyl-[acyl-carrier-protein] reductase (n-C4:0), EC 1.1.1.100
   Acetoacetyl-ACP + H+ + NADPH <=> (3R)-3-Hydroxyacyl-[acyl-carrier protein] + NADP+  (cytosol)
   Genes: WP_072698099.1 or WP_072698607.1 or WP_072700600.1 or WP_072702947.1

2. 3-hydroxyacyl-[acyl-carrier-protein] dehydratase (n-C4:0), EC 4.2.1.58
   (3R)-3-Hydroxyacyl-[acyl-carrier protein] => But-2-enoyl-[acyl-carrier protein] + H2O  (cytosol)

3. Enoyl-[acyl-carrier-protein] reductase (NADH) (n-C4:0), EC 2.3.1.-
   But-2-enoyl-[acyl-carrier protein] + H+ + NADH => Butyryl-ACP (n-C4:0ACP) + NAD+  (cytosol)
   Genes: WP_084722735.1

4. 3-oxoacyl-[acyl-carrier-protein] synthase (n-C6:0), EC 2.3.1.86
   Butyryl-ACP (n-C4:0ACP) + H+ + Malonyl-[acyl-carrier protein] => 3-Oxohexanoyl-[acyl-carrier protein] + Acyl carrier protein + CO2  (cytosol)
   Genes: WP_072698097.1 or WP_084722243.1

5. 3-oxoacyl-[acyl-carrier-protein] reductase (n-C6:0), EC 2.3.1.86
   3-Oxohexanoyl-[acyl-carrier protein] + H+ + NADPH <=> (R)-3-Hydroxyhexanoyl-[acyl-carrier protein] + NADP+  (cytosol)
   Genes: WP_072698099.1 or WP_072698607.1 or WP_072700600.1 or WP_072702947.1

6. 3-hydroxyacyl-[acyl-carrier-protein] dehydratase (n-C6:0), EC 4.2.1.59
   (R)-3-Hydroxyhexanoyl-[acyl-carrier protein] => H2O + Trans-Hex-2-enoyl-[acyl-carrier protein]  (cytosol)

7. Enoyl-[acyl-carrier-protein] reductase (NADH) (n-C6:0), EC 2.3.1.-
   H+ + NADH + Trans-Hex-2-enoyl-[acyl-carrier protein] => Hexanoyl-ACP (n-C6:0ACP) + NAD+  (cytosol)
   Genes: WP_084722735.1

8. 3-oxoacyl-[acyl-carrier-protein] synthase (n-C8:0), EC 2.3.1.86
   H+ + Hexanoyl-ACP (n-C6:0ACP) + Malonyl-[acyl-carrier protein] => 3-Oxooctanoyl-[acyl-carrier protein] + Acyl carrier protein + CO2  (cytosol)
   Genes: WP_072698097.1 or WP_084722243.1

9. 3-oxoacyl-[acyl-carrier-protein] reductase (n-C8:0), EC 2.3.1.86
   3-Oxooctanoyl-[acyl-carrier protein] + H+ + NADPH <=> (R)-3-Hydroxyoctanoyl-[acyl-carrier protein] + NADP+  (cytosol)
   Genes: WP_072698099.1 or WP_072698607.1 or WP_072700600.1 or WP_072702947.1

10. 3-hydroxyacyl-[acyl-carrier-protein] dehydratase (n-C8:0), EC 4.2.1.59
   (R)-3-Hydroxyoctanoyl-[acyl-carrier protein] => H2O + Trans-Oct-2-enoyl-[acyl-carrier protein]  (cytosol)

11. Enoyl-[acyl-carrier-protein] reductase (NADH) (n-C8:0), EC 2.3.1.-
   H+ + NADH + Trans-Oct-2-enoyl-[acyl-carrier protein] => NAD+ + Octanoyl-ACP (n-C8:0ACP)  (cytosol)
   Genes: WP_084722735.1

12. 3-oxoacyl-[acyl-carrier-protein] synthase (n-C10:0), EC 2.3.1.86
   H+ + Malonyl-[acyl-carrier protein] + Octanoyl-ACP (n-C8:0ACP) => 3-Oxodecanoyl-[acyl-carrier protein] + Acyl carrier protein + CO2  (cytosol)
   Genes: WP_072698097.1 or WP_084722243.1

13. 3-oxoacyl-[acyl-carrier-protein] reductase (n-C10:0), EC 2.3.1.86
   3-Oxodecanoyl-[acyl-carrier protein] + H+ + NADPH <=> (R)-3-Hydroxydecanoyl-[acyl-carrier protein] + NADP+  (cytosol)
   Genes: WP_072698099.1 or WP_072698607.1 or WP_072700600.1 or WP_072702947.1

14. 3-hydroxyacyl-[acyl-carrier-protein] dehydratase (n-C10:0), EC 4.2.1.59
   (R)-3-Hydroxydecanoyl-[acyl-carrier protein] => H2O + Trans-Dec-2-enoyl-[acyl-carrier protein]  (cytosol)

15. Enoyl-[acyl-carrier-protein] reductase (NADH) (n-C10:0), EC 2.3.1.-
   H+ + NADH + Trans-Dec-2-enoyl-[acyl-carrier protein] => Decanoyl-ACP (n-C10:0ACP) + NAD+  (cytosol)
   Genes: WP_084722735.1

16. 3-oxoacyl-[acyl-carrier-protein] synthase (n-C12:0), EC 2.3.1.86
   Decanoyl-ACP (n-C10:0ACP) + H+ + Malonyl-[acyl-carrier protein] => 3-Oxododecanoyl-[acyl-carrier protein] + Acyl carrier protein + CO2  (cytosol)
   Genes: WP_072698097.1 or WP_084722243.1

17. 3-oxoacyl-[acyl-carrier-protein] reductase (n-C12:0), EC 2.3.1.86
   3-Oxododecanoyl-[acyl-carrier protein] + H+ + NADPH <=> (R)-3-Hydroxydodecanoyl-[acyl-carrier protein] + NADP+  (cytosol)
   Genes: WP_072698099.1 or WP_072698607.1 or WP_072700600.1 or WP_072702947.1

18. 3-hydroxyacyl-[acyl-carrier-protein] dehydratase (n-C12:0), EC 4.2.1.59
   (R)-3-Hydroxydodecanoyl-[acyl-carrier protein] => H2O + Trans-Dodec-2-enoyl-[acyl-carrier protein]  (cytosol)

19. Enoyl-[acyl-carrier-protein] reductase (NADH) (n-C12:0), EC 2.3.1.-
   H+ + NADH + Trans-Dodec-2-enoyl-[acyl-carrier protein] => Dodecanoyl-ACP (n-C12:0ACP) + NAD+  (cytosol)
   Genes: WP_084722735.1

20. 3-oxoacyl-[acyl-carrier-protein] synthase (n-C14:0), EC 2.3.1.86
   Dodecanoyl-ACP (n-C12:0ACP) + H+ + Malonyl-[acyl-carrier protein] => 3-Oxotetradecanoyl-[acyl-carrier protein] + Acyl carrier protein + CO2  (cytosol)
   Genes: WP_072698097.1 or WP_084722243.1

21. 3-oxoacyl-[acyl-carrier-protein] reductase (n-C14:0), EC 2.3.1.86
   3-Oxotetradecanoyl-[acyl-carrier protein] + H+ + NADPH <=> (R)-3-Hydroxytetradecanoyl-[acyl-carrier protein] + NADP+  (cytosol)
   Genes: WP_072698099.1 or WP_072698607.1 or WP_072700600.1 or WP_072702947.1

22. 3-hydroxyacyl-[acyl-carrier-protein] dehydratase (n-C14:0), EC 4.2.1.59
   (R)-3-Hydroxytetradecanoyl-[acyl-carrier protein] => H2O + Trans-Tetradec-2-enoyl-[acyl-carrier protein]  (cytosol)

23. Enoyl-[acyl-carrier-protein] reductase (NADH) (n-C14:0), EC 2.3.1.-
   H+ + NADH + Trans-Tetradec-2-enoyl-[acyl-carrier protein] => Myristoyl-ACP (n-C14:0ACP) + NAD+  (cytosol)
   Genes: WP_084722735.1

24. 3-oxoacyl-[acyl-carrier-protein] synthase (n-C16:0), EC 2.3.1.86
   H+ + Malonyl-[acyl-carrier protein] + Myristoyl-ACP (n-C14:0ACP) => 3-Oxohexadecanoyl-[acyl-carrier protein] + Acyl carrier protein + CO2  (cytosol)
   Genes: WP_072698097.1 or WP_084722243.1

25. 3-oxoacyl-[acyl-carrier-protein] reductase (n-C16:0), EC 2.3.1.86
   3-Oxohexadecanoyl-[acyl-carrier protein] + H+ + NADPH <=> R-3-hydroxypalmitoyl-[acyl-carrier protein] + NADP+  (cytosol)
   Genes: WP_072698099.1 or WP_072698607.1 or WP_072700600.1 or WP_072702947.1

26. 3-hydroxyacyl-[acyl-carrier-protein] dehydratase (n-C16:0), EC 4.2.1.59
   R-3-hydroxypalmitoyl-[acyl-carrier protein] => H2O + Trans-Hexadec-2-enoyl-[acyl-carrier protein]  (cytosol)

27. Enoyl-[acyl-carrier-protein] reductase (NADH) (n-C16:0), EC 1.3.1.9
   H+ + NADH + Trans-Hexadec-2-enoyl-[acyl-carrier protein] => NAD+ + Palmitoyl-ACP (n-C16:0ACP)  (cytosol)
   Genes: WP_084722735.1

28. 3-oxoacyl-[acyl-carrier-protein] synthase (n-C18:0), EC 2.3.1.41
   H+ + Malonyl-[acyl-carrier protein] + Palmitoyl-ACP (n-C16:0ACP) => 3-Oxooctadecanoyl-[acyl-carrier protein] + Acyl carrier protein + CO2  (cytosol)
   Genes: WP_072698097.1 or WP_084722243.1

29. 3-oxoacyl-[acyl-carrier-protein] reductase (n-C18:0), EC 1.1.1.100
   3-Oxooctadecanoyl-[acyl-carrier protein] + H+ + NADPH <=> (R)-3-Hydroxyoctadecanoyl-[acyl-carrier protein] + NADP+  (cytosol)
   Genes: WP_072698099.1 or WP_072698607.1 or WP_072700600.1 or WP_072702947.1

30. 3-hydroxyacyl-[acyl-carrier-protein] dehydratase (n-C18:0), EC 4.2.1.61
   (R)-3-Hydroxyoctadecanoyl-[acyl-carrier protein] => H2O + Trans-octadec-2-enoyl-[acyl-carrier protein]  (cytosol)

31. Enoyl-[acyl-carrier-protein] reductase (NADH) (n-C18:0), EC 1.3.1.9
   H+ + NADH + Trans-octadec-2-enoyl-[acyl-carrier protein] => NAD+ + Octadecanoyl-ACP (n-C18:0ACP)  (cytosol)
   Genes: WP_084722735.1

32. Acyl-[acyl-carrier-protein] synthetase (n-C14:0), EC 6.2.1.20
   Acyl carrier protein + ATP + Tetradecanoate (n-C14:0) => AMP + Myristoyl-ACP (n-C14:0ACP) + Diphosphate  (cytosol)
   Genes: WP_072700195.1

33. Fatty-acyl-ACP hydrolase, EC 3.1.2.14
   H2O + Myristoyl-ACP (n-C14:0ACP) => Acyl carrier protein + H+ + Tetradecanoate (n-C14:0)  (cytosol)
   Genes: WP_072700646.1 and WP_072703372.1

34. Acyl-[acyl-carrier-protein] synthetase  (n-C14:1), EC 6.2.1.20
   Acyl carrier protein + ATP + Tetradecenoate (n-C14:1) => AMP + Diphosphate + Cis-tetradec-7-enoyl-[acyl-carrier protein] (n-C14:1)  (cytosol)
   Genes: WP_072700195.1

35. 3-oxoacyl-[acyl-carrier-protein] synthase (n-C16:1), EC 2.3.1.41
   H+ + Malonyl-[acyl-carrier protein] + Cis-tetradec-7-enoyl-[acyl-carrier protein] (n-C14:1) => 3-oxo-cis-palm-9-eoyl-[acyl-carrier protein] + Acyl carrier protein + CO2  (cytosol)
   Genes: WP_072698097.1 or WP_084722243.1

36. 3-oxoacyl-[acyl-carrier-protein] reductase (n-C16:1), EC 1.1.1.100
   3-oxo-cis-palm-9-eoyl-[acyl-carrier protein] + H+ + NADPH => (R)-3-hydroxy-cis-palm-9-eoyl-[acyl-carrier protein] + NADP+  (cytosol)
   Genes: WP_072698099.1 or WP_072698607.1 or WP_072700600.1 or WP_072702947.1

37. 3-hydroxyacyl-[acyl-carrier-protein] dehydratase (n-C16:1), EC 4.2.1.61
   (R)-3-hydroxy-cis-palm-9-eoyl-[acyl-carrier protein] => H2O + Trans-3-cis-9-palmitoleoyl-[acyl-carrier protein]  (cytosol)

38. Enoyl-[acyl-carrier-protein] reductase (NADH) (n-C16:1), EC 1.3.1.9
   H+ + NADH + Trans-3-cis-9-palmitoleoyl-[acyl-carrier protein] => Cis-hexadec-9-enoyl-[acyl-carrier protein] (n-C16:1) + NAD+  (cytosol)
   Genes: WP_084722735.1

39. 3-oxoacyl-[acyl-carrier-protein] synthase (n-C18:1), EC 2.3.1.179
   H+ + Cis-hexadec-9-enoyl-[acyl-carrier protein] (n-C16:1) + Malonyl-[acyl-carrier protein] => 3-oxo-cis-vacc-11-enoyl-[acyl-carrier protein] + Acyl carrier protein + CO2  (cytosol)
   Genes: WP_072698097.1 or WP_084722243.1

40. 3-oxoacyl-[acyl-carrier-protein] reductase (n-C18:1), EC 1.1.1.100
   3-oxo-cis-vacc-11-enoyl-[acyl-carrier protein] + H+ + NADPH => (R)-3-hydroxy-cis-vacc-11-enoyl-[acyl-carrier protein] + NADP+  (cytosol)
   Genes: WP_072698099.1 or WP_072698607.1 or WP_072700600.1 or WP_072702947.1

41. 3-hydroxyacyl-[acyl-carrier-protein] dehydratase (n-C18:1), EC 4.2.1.61
   (R)-3-hydroxy-cis-vacc-11-enoyl-[acyl-carrier protein] => H2O + Trans-3-cis-11-vacceoyl-[acyl-carrier protein]  (cytosol)

42. Enoyl-[acyl-carrier-protein] reductase (NADH) (n-C18:1), EC 1.3.1.9
   H+ + NADH + Trans-3-cis-11-vacceoyl-[acyl-carrier protein] => NAD+ + Cis-octadec-11-enoyl-[acyl-carrier protein] (n-C18:1)  (cytosol)
   Genes: WP_084722735.1

43. Acyl-[acyl-carrier-protein] synthetase  (n-C16:0), EC 6.2.1.20
   Acyl carrier protein + ATP + Hexadecanoate (n-C16:0) => AMP + Palmitoyl-ACP (n-C16:0ACP) + Diphosphate  (cytosol)
   Genes: WP_072700195.1

44. Fatty-acyl-ACP hydrolase, EC 3.1.2.14
   H2O + Palmitoyl-ACP (n-C16:0ACP) => Acyl carrier protein + H+ + Hexadecanoate (n-C16:0)  (cytosol)
   Genes: WP_072700646.1 and WP_072703372.1

45. Acyl-[acyl-carrier-protein] synthetase  (n-C16:1)
   Acyl carrier protein + ATP + Hexadecenoate (n-C16:1) => AMP + Cis-hexadec-9-enoyl-[acyl-carrier protein] (n-C16:1) + Diphosphate  (cytosol)
   Genes: WP_072700195.1

46. Fatty-acyl-ACP hydrolase, EC 3.1.2.14
   H2O + Cis-hexadec-9-enoyl-[acyl-carrier protein] (n-C16:1) => Acyl carrier protein + H+ + Hexadecenoate (n-C16:1)  (cytosol)
   Genes: WP_072700646.1 and WP_072703372.1

47. Acyl-[acyl-carrier-protein] synthetase  (n-C18:1)
   Acyl carrier protein + ATP + Octadecenoate (n-C18:1) => AMP + Cis-octadec-11-enoyl-[acyl-carrier protein] (n-C18:1) + Diphosphate  (cytosol)
   Genes: WP_072700195.1

48. Acyl-[acyl-carrier-protein] synthetase  (n-C18:0), EC 6.2.1.20
   Acyl carrier protein + ATP + Octadecanoate (n-C18:0) => AMP + Octadecanoyl-ACP (n-C18:0ACP) + Diphosphate  (cytosol)
   Genes: WP_072700195.1

49. Acyl-[acyl-carrier-protein] synthetase  (n-C12:0), EC 6.2.1.
   Acyl carrier protein + ATP + Dodecanoate (n-C12:0) => AMP + Dodecanoyl-ACP (n-C12:0ACP) + Diphosphate  (cytosol)
   Genes: WP_072700195.1

50. Fatty-acyl-ACP hydrolase, EC 3.1.2.21
   Dodecanoyl-ACP (n-C12:0ACP) + H2O => Acyl carrier protein + Dodecanoate (n-C12:0) + H+  (cytosol)
   Genes: WP_072700646.1 and WP_072703372.1

51. Acyl-[acyl-carrier-protein] synthetase  (n-C10:0), EC 6.2.1.20
   Acyl carrier protein + ATP + Decanoate (n-C10:0) => AMP + Decanoyl-ACP (n-C10:0ACP) + Diphosphate  (cytosol)
   Genes: WP_072700195.1

52. Acyl-[acyl-carrier-protein] synthetase  (n-C8:0), EC 6.2.1.
   Acyl carrier protein + ATP + Octanoate (n-C8:0) => AMP + Octanoyl-ACP (n-C8:0ACP) + Diphosphate  (cytosol)
   Genes: WP_072700195.1

53. Fatty-acyl-ACP hydrolase, EC 3.1.2.14
   H2O + Cis-tetradec-7-enoyl-[acyl-carrier protein] (n-C14:1) => Acyl carrier protein + H+ + Tetradecenoate (n-C14:1)  (cytosol)
   Genes: WP_072700646.1 and WP_072703372.1

54. Trans-2-decenoyl-ACP isomerase
   Trans-Dec-2-enoyl-[acyl-carrier protein] <=> Cis-dec-3-enoyl-[acyl-carrier protein] (n-C10:1)  (cytosol)

55. 3-oxoacyl-[acyl-carrier-protein] synthase (n-C12:1), EC 2.3.1.41
   Cis-dec-3-enoyl-[acyl-carrier protein] (n-C10:1) + H+ + Malonyl-[acyl-carrier protein] => 3-oxo-cis-dodec-5-enoyl-[acyl-carrier protein] + Acyl carrier protein + CO2  (cytosol)
   Genes: WP_072698097.1 or WP_084722243.1

56. 3-oxoacyl-[acyl-carrier-protein] reductase (n-C12:1), EC 1.1.1.100
   3-oxo-cis-dodec-5-enoyl-[acyl-carrier protein] + H+ + NADPH => (R)-3-hydroxy-cis-dodec-5-enoyl-[acyl-carrier protein] + NADP+  (cytosol)
   Genes: WP_072698099.1 or WP_072698607.1 or WP_072700600.1 or WP_072702947.1

57. 3-hydroxyacyl-[acyl-carrier-protein] dehydratase (n-C12:1), EC 4.2.1.61
   (R)-3-hydroxy-cis-dodec-5-enoyl-[acyl-carrier protein] => H2O + Trans-3-cis-5-dodecenoyl-[acyl-carrier protein]  (cytosol)

58. Enoyl-[acyl-carrier-protein] reductase (NADH) (n-C12:1), EC 1.3.1.9
   H+ + NADH + Trans-3-cis-5-dodecenoyl-[acyl-carrier protein] => Cis-dodec-5-enoyl-[acyl-carrier protein] (n-C12:1) + NAD+  (cytosol)
   Genes: WP_084722735.1

59. 3-oxoacyl-[acyl-carrier-protein] synthase (n-C14:1), EC 2.3.1.41
   Cis-dodec-5-enoyl-[acyl-carrier protein] (n-C12:1) + H+ + Malonyl-[acyl-carrier protein] => 3-oxo-cis-myristol-7-eoyl-[acyl-carrier protein] + Acyl carrier protein + CO2  (cytosol)
   Genes: WP_072698097.1 or WP_084722243.1

60. 3-oxoacyl-[acyl-carrier-protein] reductase (n-C14:1), EC 1.1.1.100
   3-oxo-cis-myristol-7-eoyl-[acyl-carrier protein] + H+ + NADPH => (R)-3-hydroxy-cis-myristol-7-eoyl-[acyl-carrier protein] + NADP+  (cytosol)
   Genes: WP_072698099.1 or WP_072698607.1 or WP_072700600.1 or WP_072702947.1

61. 3-hydroxyacyl-[acyl-carrier-protein] dehydratase (n-C14:1), EC 4.2.1.61
   (R)-3-hydroxy-cis-myristol-7-eoyl-[acyl-carrier protein] => H2O + Trans-3-cis-7-myristoleoyl-[acyl-carrier protein]  (cytosol)

62. Enoyl-[acyl-carrier-protein] reductase (NADH) (n-C14:1), EC 1.3.1.9
   H+ + NADH + Trans-3-cis-7-myristoleoyl-[acyl-carrier protein] => NAD+ + Cis-tetradec-7-enoyl-[acyl-carrier protein] (n-C14:1)  (cytosol)
   Genes: WP_084722735.1

63. D-alanine-D-alanine ligase (reversible), EC 6.3.2.4
   2 D-Alanine + ATP <=> ADP + D-Alanyl-D-alanine + H+ + Phosphate  (cytosol)
   Genes: WP_072699302.1

64. UDP-N-acetylmuramoyl-L-alanyl-D-glutamyl-meso-2,6-diaminopimeloyl-D-alanyl-D-alanine synthetase, EC 6.3.2.10
   D-Alanyl-D-alanine + ATP + UDP-N-acetylmuramoyl-L-alanyl-D-gamma-glutamyl-meso-2,6-diaminopimelate => ADP + H+ + Phosphate + UDP-N-acetylmuramoyl-L-alanyl-D-glutamyl-meso-2,6-diaminopimeloyl-D-alanyl-D-alanine  (cytosol)
   Genes: WP_072699111.1

65. Phospho-N-acetylmuramoyl-pentapeptide-transferase (meso-2,6-diaminopimelate), EC 2.7.8.13
   Undecaprenyl phosphate + UDP-N-acetylmuramoyl-L-alanyl-D-glutamyl-meso-2,6-diaminopimeloyl-D-alanyl-D-alanine => Undecaprenyl-diphospho-N-acetylmuramoyl-L-alanyl-D-glutamyl-meso-2,6-diaminopimeloyl-D-alanyl-D-alanine + UMP  (cytosol)
   Genes: WP_072699110.1

66. UDP-N-acetylglucosamine-N-acetylmuramyl-(pentapeptide)pyrophosphoryl-undecaprenol N-acetylglucosamine transferase, EC 2.4.1.227
   UDP-N-acetyl-D-glucosamine + Undecaprenyl-diphospho-N-acetylmuramoyl-L-alanyl-D-glutamyl-meso-2,6-diaminopimeloyl-D-alanyl-D-alanine => H+ + Undecaprenyl-diphospho-N-acetylmuramoyl-(N-acetylglucosamine)-L-ala-D-glu-meso-2,6-diaminopimeloyl-D-ala-D-ala + UDP  (cytosol)
   Genes: WP_072699108.1

67. PBP substrate translocator
   Undecaprenyl-diphospho-N-acetylmuramoyl-(N-acetylglucosamine)-L-ala-D-glu-meso-2,6-diaminopimeloyl-D-ala-D-ala [cytosol] <=> Undecaprenyl-diphospho-N-acetylmuramoyl-(N-acetylglucosamine)-L-ala-D-glu-meso-2,6-diaminopimeloyl-D-ala-D-ala [extracellular space]
   Genes: WP_072701163.1

68. Murein polymerizing transglycosylase 2 (three linked units)
   Two linked disacharide pentapeptide murein units (uncrosslinked, middle of chain) + Undecaprenyl-diphospho-N-acetylmuramoyl-(N-acetylglucosamine)-L-ala-D-glu-meso-2,6-diaminopimeloyl-D-ala-D-ala => H+ + Three linked disacharide pentapeptide murein units (uncrosslinked, middle of chain) + Undecaprenyl diphosphate  (extracellular space)
   Genes: WP_072705162.1

69. Murein crosslinking transpeptidase 1A:(A2pm->D-ala) (periplasm)
   Three linked disacharide pentapeptide murein units (uncrosslinked, middle of chain) => 2 D-Alanine + Three disacharide linked murein units (pentapeptide crosslinked tetrapeptide (A2pm->D-ala) tetrapeptide corsslinked tetrapeptide (A2pm->D-ala)) (middle of chain)  (extracellular space)
   Genes: WP_072705162.1

70. Murein polymerizing transglycosylase
   2 Undecaprenyl-diphospho-N-acetylmuramoyl-(N-acetylglucosamine)-L-ala-D-glu-meso-2,6-diaminopimeloyl-D-ala-D-ala => 2 H+ + Two linked disacharide pentapeptide murein units (uncrosslinked, middle of chain) + 2 Undecaprenyl diphosphate  (extracellular space)
   Genes: WP_072705162.1

71. Murein crosslinking transpeptidase 1A:(A2pm->D-ala) (periplasm)
   Two linked disacharide pentapeptide murein units (uncrosslinked, middle of chain) => D-Alanine + Two disacharide linked murein units, pentapeptide crosslinked tetrapeptide (A2pm->D-ala) (middle of chain)  (extracellular space)
   Genes: WP_072705162.1

72. Murein crosslinking transpeptidase 1B:(A2pm->A2pm) (periplasm)
   Two linked disacharide pentapeptide murein units (uncrosslinked, middle of chain) => D-Alanyl-D-alanine + Two disacharide linked murein units, pentapeptide corsslinked tripeptide (A2pm->A2pm) (middle of chain)  (extracellular space)
   Genes: WP_072705162.1

73. Ethanolamine ammonia-lyase, EC 4.3.1.7
   Ethanolamine => Acetaldehyde + Ammonium  (cytosol)
   Genes: WP_072698469.1 and WP_072698854.1

74. Fatty-acid-CoA ligase (decanoate transport via vectoral Co-A coupling)
   ATP [cytosol] + CoA [cytosol] + Decanoate (n-C10:0) [periplasm] + H+ [periplasm] => AMP [cytosol] + Decanoyl-CoA (n-C10:0CoA) [cytosol] + H+ [cytosol] + Diphosphate [cytosol]
   Genes: WP_072698573.1 or WP_072698883.1 or WP_072700195.1 or WP_072700787.1 or WP_072700814.1 or WP_072702961.1 or WP_072703587.1 or WP_072704754.1

75. Fatty-acid-CoA thioesterase (decanoate), EC 3.1.2.2
   Decanoyl-CoA (n-C10:0CoA) + H2O => CoA + Decanoate (n-C10:0) + H+  (cytosol)
   Genes: WP_072705255.1

76. Fatty-acid-CoA ligase (dodecanoate transport via vectoral Co-A coupling)
   ATP [cytosol] + CoA [cytosol] + Dodecanoate (n-C12:0) [periplasm] + H+ [periplasm] => AMP [cytosol] + Dodecanoyl-CoA (n-C12:0CoA) [cytosol] + H+ [cytosol] + Diphosphate [cytosol]
   Genes: WP_072698573.1 or WP_072698883.1 or WP_072700195.1 or WP_072700787.1 or WP_072700814.1 or WP_072702961.1 or WP_072703587.1 or WP_072704754.1

77. Fatty-acid-CoA thioesterase (dodecanoate), EC 3.1.2.2
   Dodecanoyl-CoA (n-C12:0CoA) + H2O => CoA + Dodecanoate (n-C12:0) + H+  (cytosol)
   Genes: WP_072705255.1

78. Fatty-acid-CoA ligase (tetradecanoate transport via vectoral Co-A coupling)
   ATP [cytosol] + CoA [cytosol] + H+ [periplasm] + Tetradecanoate (n-C14:0) [periplasm] => AMP [cytosol] + H+ [cytosol] + Diphosphate [cytosol] + Tetradecanoyl-CoA (n-C14:0CoA) [cytosol]
   Genes: WP_072698573.1 or WP_072698883.1 or WP_072700195.1 or WP_072700787.1 or WP_072700814.1 or WP_072702961.1 or WP_072703587.1 or WP_072704754.1

79. Fatty-acid-CoA thioesterase (tetradecanoate), EC 3.1.2.2
   H2O + Tetradecanoyl-CoA (n-C14:0CoA) => CoA + H+ + Tetradecanoate (n-C14:0)  (cytosol)
   Genes: WP_072698992.1 or WP_072700547.1 or WP_072705255.1

80. Fatty-acid-CoA ligase (tetradecenoate transport via vectoral Co-A coupling)
   ATP [cytosol] + CoA [cytosol] + H+ [periplasm] + Tetradecenoate (n-C14:1) [periplasm] => AMP [cytosol] + H+ [cytosol] + Diphosphate [cytosol] + Tetradecenoyl-CoA (n-C14:1CoA) [cytosol]
   Genes: WP_072698883.1 or WP_072700195.1 or WP_072700787.1 or WP_072700814.1 or WP_072702961.1 or WP_072703587.1 or WP_072704754.1

81. Fatty-acid-CoA thioesterase (tetradecenoate)
   H2O + Tetradecenoyl-CoA (n-C14:1CoA) => CoA + H+ + Tetradecenoate (n-C14:1)  (cytosol)
   Genes: WP_072705255.1

82. Fatty-acid-CoA ligase (hexadecanoate transport via vectoral Co-A coupling)
   ATP [cytosol] + CoA [cytosol] + H+ [periplasm] + Hexadecanoate (n-C16:0) [periplasm] => AMP [cytosol] + H+ [cytosol] + Palmitoyl-CoA (n-C16:0CoA) [cytosol] + Diphosphate [cytosol]
   Genes: WP_072698573.1 or WP_072698883.1 or WP_072700195.1 or WP_072700787.1 or WP_072700814.1 or WP_072702961.1 or WP_072703587.1 or WP_072704754.1

83. Fatty-acid-CoA thioesterase (hexadecanoate), EC 3.1.2.22
   H2O + Palmitoyl-CoA (n-C16:0CoA) => CoA + H+ + Hexadecanoate (n-C16:0)  (cytosol)
   Genes: WP_072698992.1 or WP_072700547.1 or WP_072705255.1

84. Fatty-acid-CoA ligase (hexadecenoate transport via vectoral Co-A coupling)
   ATP [cytosol] + CoA [cytosol] + H+ [periplasm] + Hexadecenoate (n-C16:1) [periplasm] => AMP [cytosol] + H+ [cytosol] + Hexadecenoyl-CoA (n-C16:1CoA) [cytosol] + Diphosphate [cytosol]
   Genes: WP_072698883.1 or WP_072700195.1 or WP_072700787.1 or WP_072700814.1 or WP_072702961.1 or WP_072703587.1 or WP_072704754.1

85. Fatty-acid-CoA thioesterase (hexadecenoate)
   H2O + Hexadecenoyl-CoA (n-C16:1CoA) => CoA + H+ + Hexadecenoate (n-C16:1)  (cytosol)
   Genes: WP_072700547.1 or WP_072705255.1

86. Fatty-acid-CoA ligase (octadecanoate transport via vectoral Co-A coupling)
   ATP [cytosol] + CoA [cytosol] + H+ [periplasm] + Octadecanoate (n-C18:0) [periplasm] => AMP [cytosol] + H+ [cytosol] + Diphosphate [cytosol] + Stearoyl-CoA (n-C18:0CoA) [cytosol]
   Genes: WP_072698883.1 or WP_072700195.1 or WP_072700787.1 or WP_072700814.1 or WP_072702961.1 or WP_072703587.1 or WP_072704754.1

87. Fatty-acid-CoA thioesterase (octadecanoate), EC 3.1.2.2
   H2O + Stearoyl-CoA (n-C18:0CoA) => CoA + H+ + Octadecanoate (n-C18:0)  (cytosol)
   Genes: WP_072698992.1 or WP_072705255.1

88. Fatty-acid-CoA ligase (octadecenoate transport via vectoral Co-A coupling)
   ATP [cytosol] + CoA [cytosol] + H+ [periplasm] + Octadecenoate (n-C18:1) [periplasm] => AMP [cytosol] + H+ [cytosol] + Octadecenoyl-CoA (n-C18:1CoA) [cytosol] + Diphosphate [cytosol]
   Genes: WP_072698883.1 or WP_072700195.1 or WP_072700787.1 or WP_072700814.1 or WP_072702961.1 or WP_072703587.1 or WP_072704754.1

89. Fatty-acid-CoA thioesterase (octadecenoate)
   H2O + Octadecenoyl-CoA (n-C18:1CoA) => CoA + H+ + Octadecenoate (n-C18:1)  (cytosol)
   Genes: WP_072705255.1

90. Fatty-acid-CoA ligase (hexanoate transport via vectoral Co-A coupling)
   ATP [cytosol] + CoA [cytosol] + H+ [periplasm] + Hexanoate (n-C6:0) [periplasm] => AMP [cytosol] + H+ [cytosol] + Hexanoyl-CoA (n-C6:0CoA) [cytosol] + Diphosphate [cytosol]
   Genes: WP_072698573.1 or WP_072698883.1 or WP_072700195.1 or WP_072700787.1 or WP_072700814.1 or WP_072702961.1 or WP_072703587.1 or WP_072704754.1

91. Fatty-acid-CoA thioesterase (hexanoate)
   H2O + Hexanoyl-CoA (n-C6:0CoA) => CoA + H+ + Hexanoate (n-C6:0)  (cytosol)
   Genes: WP_072705255.1

92. Fatty-acid-CoA ligase (octanoate transport via vectoral Co-A coupling)
   ATP [cytosol] + CoA [cytosol] + H+ [periplasm] + Octanoate (n-C8:0) [periplasm] => AMP [cytosol] + H+ [cytosol] + Octanoyl-CoA (n-C8:0CoA) [cytosol] + Diphosphate [cytosol]
   Genes: WP_072698573.1 or WP_072698883.1 or WP_072700195.1 or WP_072700787.1 or WP_072700814.1 or WP_072702961.1 or WP_072703587.1 or WP_072704754.1

93. Fatty-acid-CoA thioesterase (octanoate)
   H2O + Octanoyl-CoA (n-C8:0CoA) => CoA + H+ + Octanoate (n-C8:0)  (cytosol)
   Genes: WP_072705255.1

94. Glucosamine-1-phosphate N-acetyltransferase, EC 2.3.1.157
   Acetyl-CoA + D-Glucosamine 1-phosphate => N-Acetyl-D-glucosamine 1-phosphate + CoA + H+  (cytosol)
   Genes: WP_072699780.1

95. UDP-N-acetylglucosamine diphosphorylase, EC 2.7.7.23
   N-Acetyl-D-glucosamine 1-phosphate + H+ + UTP => Diphosphate + UDP-N-acetyl-D-glucosamine  (cytosol)
   Genes: WP_072699780.1

96. UDP-N-acetylglucosamine 1-carboxyvinyltransferase, EC 2.5.1.7
   Phosphoenolpyruvate + UDP-N-acetyl-D-glucosamine => Phosphate + UDP-N-acetyl-3-O-(1-carboxyvinyl)-D-glucosamine  (cytosol)
   Genes: WP_072700331.1

97. UDP-N-acetylenolpyruvoylglucosamine reductase, EC 1.3.1.98
   H+ + NADPH + UDP-N-acetyl-3-O-(1-carboxyvinyl)-D-glucosamine => NADP+ + UDP-N-acetylmuramate  (cytosol)
   Genes: WP_084722726.1

98. UDP-N-acetylmuramoyl-L-alanine synthetase, EC 6.3.2.8
   L-Alanine + ATP + UDP-N-acetylmuramate => ADP + H+ + Phosphate + UDP-N-acetylmuramoyl-L-alanine  (cytosol)
   Genes: WP_072699107.1

99. UDP-N-acetylmuramoyl-L-alanyl-D-glutamate synthetase, EC 6.3.2.9
   ATP + D-Glutamate + UDP-N-acetylmuramoyl-L-alanine => ADP + H+ + Phosphate + UDP-N-acetylmuramoyl-L-alanyl-D-glutamate  (cytosol)
   Genes: WP_072699109.1

100. UDP-N-acetylmuramoyl-L-alanyl-D-glutamyl-meso-2,6-diaminopimelate synthetase, EC 6.3.2.13
   Meso-2,6-Diaminoheptanedioate + ATP + UDP-N-acetylmuramoyl-L-alanyl-D-glutamate => ADP + H+ + Phosphate + UDP-N-acetylmuramoyl-L-alanyl-D-gamma-glutamyl-meso-2,6-diaminopimelate  (cytosol)
   Genes: WP_072699112.1 or WP_072704879.1

101. Alpha-D-glucose cytidylyltransferase, EC 2.7.7.33
   CTP + D-Glucose 1-phosphate + H+ <=> Diphosphate + CDP-glucose  (cytosol)

102. CDP glucose 4 6 dehydratase, EC 4.2.1.45
   CDP-glucose => H2O + CDP-4-dehydro-6-deoxy-D-glucose  (cytosol)

103. CDP 4 dehydro 6 deoxyglucose reductase
   H+ + NADH + CDP-4-dehydro-6-deoxy-D-glucose => H2O + NAD+ + CDP-4-dehydro-3-6-dideoxy-D-glucose  (cytosol)

104. CDP abequose synthase
   H+ + NADH + CDP-4-dehydro-3-6-dideoxy-D-glucose => NAD+ + CDP-abequose  (cytosol)

105. Abequosyl transferase
   CDP-abequose + Undecaprenyl diphosphate galactose-rhamnose-mannose => CDP + H+ + Undecaprenyl diphosphate galactose-rhamnose-mannose-abequose  (cytosol)

106. O-antigen Acetyl-Transferase
   Acetyl-CoA + Undecaprenyl diphosphate galactose-rhamnose-mannose-abequose => CoA + Undecaprenyl diphosphate galactose-rhamnose-mannose-abequose-acetyl  (cytosol)

107. Glucose-1-phosphate thymidylyltransferase, EC 2.7.7.24
   DTTP + D-Glucose 1-phosphate + H+ => DTDPglucose + Diphosphate  (cytosol)
   Genes: WP_072701376.1

108. DTDPglucose 4,6-dehydratase, EC 4.2.1.46
   DTDPglucose => DTDP-4-dehydro-6-deoxy-D-glucose + H2O  (cytosol)
   Genes: WP_072701378.1 or WP_072701387.1

109. DTDP-4-dehydrorhamnose 3,5-epimerase, EC 5.1.3.13
   DTDP-4-dehydro-6-deoxy-D-glucose => DTDP-4-dehydro-6-deoxy-L-mannose  (cytosol)
   Genes: WP_072701325.1 or WP_072701374.1

110. DTDP-4-dehydrorhamnose reductase, EC 1.1.1.133
   DTDP-4-dehydro-6-deoxy-L-mannose + H+ + NADPH => DTDP-L-rhamnose + NADP+  (cytosol)
   Genes: WP_072699462.1

111. Rhamnosyl transferase
   DTDP-L-rhamnose + Undecaprenyl diphosphate galactose => DTDP + H+ + Undecaprenyl diphosphate galactose-rhamnose  (cytosol)

112. Mannosyl transferase
   GDP-D-mannose + Undecaprenyl diphosphate galactose-rhamnose => GDP + H+ + Undecaprenyl diphosphate galactose-rhamnose-mannose  (cytosol)

113. UTP-glucose-1-phosphate uridylyltransferase (irreversible), EC 2.7.7.9
   D-Glucose 1-phosphate + H+ + UTP => Diphosphate + UDPglucose  (cytosol)
   Genes: WP_072699726.1

114. Glutamine-fructose-6-phosphate transaminase, EC 2.6.1.16
   D-Fructose 6-phosphate + L-Glutamine => D-Glucosamine 6-phosphate + L-Glutamate  (cytosol)
   Genes: WP_072698692.1 or WP_072699567.1

115. Phosphoglucosamine mutase, EC 5.4.2.10
   D-Glucosamine 1-phosphate <=> D-Glucosamine 6-phosphate  (cytosol)

116. Glutamate racemase, EC 5.1.1.3
   D-Glutamate <=> L-Glutamate  (cytosol)
   Genes: WP_072704547.1

117. Mannose-1-phosphate guanylyltransferase (GDP), EC 2.7.7.22
   GDP + H+ + D-Mannose 1-phosphate => GDP-D-mannose + Phosphate  (cytosol)
   Genes: WP_072699461.1

118. GDP-mannose mannosyl hydrolase
   GDP-D-mannose + H2O => GDP + H+ + D-Mannose  (cytosol)

119. Myo-inositol 1-phosphatase, EC 3.1.3.25
   H2O + 1D-myo-Inositol 1-phosphate => Myo-Inositol + Phosphate  (cytosol)
   Genes: WP_072698477.1 or WP_072699009.1

120. Undecaprenyl-diphosphatase
   H2O + Undecaprenyl diphosphate => H+ + Phosphate + Undecaprenyl phosphate  (cytosol)
   Genes: WP_084722270.1

121. Undecaprenol-phosphate galactosephosphotransferase
   2 H+ + Undecaprenyl phosphate + UDPgalactose => UMP + Undecaprenyl diphosphate galactose  (cytosol)